L-phenylalanine biosynthesis in Neolentinus lepideus HHB14362 ss-1

Class: Amino-acid biosynthesis. Proteins placed by automatic annotation (unreviewed entries).

Other members. Genes: NEOLEDRAFT_1104280 (A0A165W0M1)
